MapMan bin: Multi-process regulation > Rop-GTPase regulatory system > ROP GTPase effector activities > GTPase effector (BDR)
Species: Dioscorea dumetorum
Database: MapMan bin assignment (PLAZA 5.0)
Identifier: 27.4.5.3
Parent bin: Multi-process regulation > Rop-GTPase regulatory system > ROP GTPase effector activities

Genes assigned to this bin (13):
DDU890G0006, DDU509G0170, DDU389G0060, DDU743G0113, DDU274G0659, DDU386G0013, DDU565G0204, DDU822G0002, DDU685G0013, DDU413G0020, DDU693G0763, DDU801G0141, DDU801G0245
